UDP-N-acetyl-alpha-D-glucosamine biosynthesis in Fimbriimonas ginsengisoli Gsoil 348

Class: Nucleotide-sugar biosynthesis. Proteins placed by automatic annotation (unreviewed entries).

Sub-pathway: UDP-N-acetyl-alpha-D-glucosamine from N-acetyl-alpha-D-glucosamine 1-phosphate
Step 1 of 1: UDP-N-acetylglucosamine diphosphorylase (EC 2.7.7.23); glucosamine-1-phosphate N-acetyltransferase (EC 2.3.1.157). Genes: glmU (OP10G_4673, A0A068NXA6)
  N-acetyl-alpha-D-glucosamine 1-phosphate + UTP + H(+) = UDP-N-acetyl-alpha-D-glucosamine + diphosphate [RHEA:13509]
  alpha-D-glucosamine 1-phosphate + acetyl-CoA = N-acetyl-alpha-D-glucosamine 1-phosphate + CoA + H(+) [RHEA:13725]
